Organism: Homo sapiens

Predicted complexes listed under this subunit:
- NFATC3, [this subunit] [hu.MAP3]
- NFATC1, NFATC3, [this subunit], SIK3 [hu.MAP3]

Subunit: PPP3R2